# Solute transport > channels > anion channel (SLAC)

Organism: Malus domestica
Source: MapMan bin assignment (PLAZA 5.0)

Genes assigned to this bin (4):
- MD01G1211400
- MD04G1076000
- MD07G1282100
- MD01G1211500

Identifier: 24.3.10
Parent bin: Solute transport > channels
